Detoxification

Organism: Prunus avium
Source: Plant Reactome R-PAV-9613003

Inferred computationally, by protein orthology, from the curated rice pathway; names of forms and residue numbers follow that pathway's proteins.

Parent pathway: Metabolism and regulation
Child pathways:
- Reactive oxygen species (ROS) homeostasis

Genes (sub-pathways included) (11): APX2, CSD2, FSD2, LOC110749982, LOC110753911, LOC110762515, Pav_sc0000129.1_g1630.1.mk, Pav_sc0000410.1_g550.1.mk, Pav_sc0000700.1_g1170.1.mk, Pav_sc0000910.1_g880.1.mk, RBOHB
Oryza sativa Japonica Group genes: CPK13, CPK5, RBOHE, RBOHF